1-deoxy-D-xylulose 5-phosphate biosynthesis in Acinetobacter tandoii DSM 14970 = CIP 107469

Class: Metabolic intermediate biosynthesis. Proteins placed by automatic annotation (unreviewed entries).

Sub-pathway: 1-deoxy-D-xylulose 5-phosphate from D-glyceraldehyde 3-phosphate and pyruvate
Step 1 of 1: 1-deoxy-D-xylulose-5-phosphate synthase (EC 2.2.1.7). Genes: dxs (I593_03655, R9AJK2)
  D-glyceraldehyde 3-phosphate + pyruvate + H(+) = 1-deoxy-D-xylulose 5-phosphate + CO2 [RHEA:12605]
